Organism: Marinobacter nauticus ATCC 49840, genome GCF_000284615.1 (Gammaproteobacteria); 10 of 24 orthologous groups of one pathway present.

- CysG, Uroporphyrinogen-III C-methyltransferase (COG0007; EC 2.1.1.107): MARHY_RS14650 (WP_014422493.1, 286 aa)
  uroporphyrinogen III + 2 S-adenosyl-L-methionine = precorrin-2 + 2 S-adenosyl-L-homocysteine + H(+)
- CobB, Cobyrinic acid a,c-diamide synthase (COG1797; EC 6.3.5.9;EC6.3.5.11): MARHY_RS01060 (WP_014420192.1, 435 aa)
  hydrogenobyrinate + 2 L-glutamine + 2 ATP + 2 H2O = hydrogenobyrinate a,c-diamide + 2 L-glutamate + 2 ADP + 2 phosphate + 2 H(+); cob(II)yrinate + 2 L-glutamine + 2 ATP + 2 H2O = cob(II)yrinate a,c diamide + 2 L-glutamate + 2 ADP + 2 phosphate + 2 H(+)
- BtuR, ATP:corrinoid adenosyltransferase (COG2109; EC 2.5.1.17): MARHY_RS01065 (WP_041654454.1, 203 aa)
  (1) 2 cob(II)alamin + reduced [electron-transfer flavoprotein] + 2 ATP = 2 adenosylcob(III)alamin + 2 triphosphate + oxidized [electron-transfer flavoprotein] + 3 H(+). (2) 2 cob(II)yrinate a,c diamide + reduced [electron-transfer flavoprotein] + 2 ATP = 2 adenosylcob(III)yrinate a,c-diamide + 2 triphosphate + oxidized [electron-transfer flavoprotein] + 3 H(+)
- PduO, Cob(II)alamin adenosyltransferase (COG2096; EC 2.5.1.17): MARHY_RS11075 (WP_014421886.1, 185 aa)
  (1) 2 cob(II)alamin + reduced [electron-transfer flavoprotein] + 2 ATP = 2 adenosylcob(III)alamin + 2 triphosphate + oxidized [electron-transfer flavoprotein] + 3 H(+). (2) 2 cob(II)yrinate a,c diamide + reduced [electron-transfer flavoprotein] + 2 ATP = 2 adenosylcob(III)yrinate a,c-diamide + 2 triphosphate + oxidized [electron-transfer flavoprotein] + 3 H(+)
- CobQ, Cobyric acid synthase (COG1492; EC 6.3.5.10): MARHY_RS01070 (WP_014420194.1, 489 aa)
  adenosylcob(III)yrinate a,c-diamide + 4 L-glutamine + 4 ATP + 4 H2O = adenosylcob(III)yrate + 4 L-glutamate + 4 ADP + 4 phosphate + 4 H(+)
- CbiB, Cobalamin biosynthesis protein CobD/CbiB (COG1270; EC 6.3.1.10): MARHY_RS01030 (WP_228703068.1, 315 aa)
  (1) (R)-1-aminopropan-2-yl phosphate + adenosylcob(III)yrate + ATP = adenosylcob(III)inamide phosphate + ADP + phosphate + H(+). (2) (R)-1-aminopropan-2-ol + adenosylcob(III)yrate + ATP = adenosylcob(III)inamide + ADP + phosphate + H(+)
- CobU, Adenosyl cobinamide kinase/adenosyl cobinamide phosphate guanylyltransferase (COG2087; EC 2.7.7.62;EC 2.7.1.156): MARHY_RS01015 (WP_014420182.1, 176 aa)
  adenosylcob(III)inamide phosphate + GTP + H(+) = adenosylcob(III)inamide-GDP + diphosphate; (1) adenosylcob(III)inamide + GTP = adenosylcob(III)inamide phosphate + GDP + H(+). (2) adenosylcob(III)inamide + ATP = adenosylcob(III)inamide phosphate + ADP + H(+)
- CobS, Cobalamin synthase CobS (adenosylcobinamide-GDP ribazoletransferase) (COG0368; EC 2.7.8.26): MARHY_RS01095 (WP_014420199.1, 253 aa)
  (1) alpha-ribazole + adenosylcob(III)inamide-GDP = adenosylcob(III)alamin + GMP + H(+). (2) alpha-ribazole 5'-phosphate + adenosylcob(III)inamide-GDP = adenosylcob(III)alamin 5'-phosphate + GMP + H(+)
- SirB, Sirohydrochlorin ferrochelatase (COG2138; EC 4.99.1.3): MARHY_RS10175 (WP_014421730.1, 125 aa)
  (1) Co-sirohydrochlorin + 2 H(+) = sirohydrochlorin + Co(2+). (2) Co-precorrin-2 + 3 H(+) = precorrin-2 + Co(2+)
- CobT, NaMN:DMB phosphoribosyltransferase (COG2038; EC 2.4.2.21): MARHY_RS01025 (WP_014420184.1, 352 aa)
  5,6-dimethylbenzimidazole + nicotinate beta-D-ribonucleotide = alpha-ribazole 5'-phosphate + nicotinate + H(+)
Not found in this genome: CobF (COG2243), CobJ (COG1010), CobM (COG2875), CobK (COG2099), CobL (COG2241), CobL (COG2242), CobH (COG2082), CobN (COG1429), CobT2 (COG4547), CobY (COG2266), CbiK (COG4822), CbiG (COG2073), CbiD (COG1903), CbiZ (COG1865)

Pathway or system: Cobalamine/B12 biosynthesis.
